Butanoate metabolism in Francisella noatunensis subsp. orientalis (strain Toba 04)
Subsystem of Path2Models BMID000000142311, a genome-scale metabolic model of Francisella noatunensis subsp. orientalis (strain Toba 04). It holds 8 reactions and 10 genes.
The model assigns no subsystems; reactions are grouped by the KEGG pathway of their KEGG reaction, so a group may be only a fragment of its pathway. Arrows are two-way because the pipeline did not curate directions.

1. (S)-3-Hydroxybutanoyl-CoA:NAD+ oxidoreductase (MNXR2899_i), EC 1.1.1.157, 1.1.1.211, 1.1.1.35
   H(+) + NADH(2-) + acetoacetyl-CoA(4-) <-> (S)-3-hydroxybutanoyl-CoA(4-) + NAD(+)  (intracellular)
   Genes: OOM_0798

2. (S)-3-Hydroxybutanoyl-CoA:NADP+ oxidoreductase (MNXR5688_i), EC 1.1.1.157, 1.1.1.35
   H(+) + acetoacetyl-CoA(4-) + NADPH <-> (S)-3-hydroxybutanoyl-CoA(4-) + NADP(+)  (intracellular)
   Genes: OOM_0798

3. Succinate-semialdehyde:NADP+ oxidoreductase (MNXR4910_i), EC 1.2.1.16, 1.2.1.79
   2 H(+) + succinate(2-) + NADPH <-> 4-oxobutanoate + H2O + NADP(+)  (intracellular)
   Genes: OOM_0105

4. Succinate-semialdehyde:NAD+ oxidoreductase (MNXR4909_i), EC 1.2.1.16, 1.2.1.24
   2 H(+) + NADH(2-) + succinate(2-) <-> 4-oxobutanoate + H2O + NAD(+)  (intracellular)
   Genes: OOM_0105

5. Succinate:ubiquinone oxidoreductase (MNXR35686_i), EC 1.3.5.1
   succinate(2-) + Ubiquinone <-> Ubiquinol + fumarate(2-)  (intracellular)
   Genes: OOM_0567 or OOM_0568 or OOM_0569 or OOM_0570

6. pyruvate:pyruvate acetaldehydetransferase (decarboxylating) (MNXR392_i), EC 2.2.1.6, 4.1.3.18
   H(+) + 2 pyruvate <-> CO(2) + 2-acetyllactate  (intracellular)
   Genes: OOM_1339

7. pyruvate:ferredoxin 2-oxidoreductase (CoA-acetylating) (MNXR56605_i), EC 1.2.7.-, 1.2.7.1
   H(+) + CO(2) + reduced ferredoxin + acetyl-CoA(4-) <-> CoA + oxidized ferredoxin + pyruvate  (intracellular)
   Genes: OOM_0731 or OOM_0732 or OOM_0733

8. Acetyl-CoA:formate C-acetyltransferase (MNXR4175_i), EC 1.97.1.4, 2.3.1.54
   CoA + pyruvate <-> acetyl-CoA(4-) + formate  (intracellular)
   Genes: OOM_0731 or OOM_0732 or OOM_0733

Genes: OOM_0798, OOM_0105, OOM_1339, OOM_0731, OOM_0732, OOM_0733, OOM_0567, OOM_0568, OOM_0569, OOM_0570